# Circadian rhythm - fly - Leuresthes tenuis (California grunion)
KEGG pathway ltu04711
Organism: Leuresthes tenuis (California grunion) (Eukaryotes > Animals > Fishes > other Teleostei)
Genes are placed on KEGG's reference pathway by orthology. The organism may not use every step.
Only part of this genome's gene assignments is listed here.
Class: Organismal Systems > Environmental adaptation

Genes:
* 140282600: aryl hydrocarbon receptor nuclear translocator-like protein 1 [K02296]
* bmal1a (140307650): aryl hydrocarbon receptor nuclear translocator-like protein 1 [K02296]
* gsk3ba (140319322): glycogen synthase kinase 3 beta [K03083; EC 2.7.11.26]
* atxn2l (140272958): ataxin-2 [K23625]
* 140278642: ataxin-2 [K23625]
* atxn2 (140309699): ataxin-2 [K23625]
* lsm12b (140278269): protein LSM12 [K23643]
